A KEGG organism pathway
Organism: Polynucleobacter sp. SHI2 (Prokaryotes > Bacteria > Betaproteobacteria > Polynucleobacter)
Projected from a reference pathway through KEGG orthologs, so not all of it need apply to this organism.

Interactions and regulation (reference wiring, genes placed by orthology)
PSHI2_03790 [acrA] binds PSHI2_03800 [acrB].
The complex of PSHI2_03790 [acrA] + PSHI2_03800 [acrB] binds PSHI2_03050 [tolC].
lpxA activates KDO2-lipid A.

Genes
lpxA (PSHI2_12410): (GenBank) acyl-[acyl-carrier-protein]--UDP-N-acetylglucosamine O-acyltransferase [K00677; EC 2.3.1.129]
amiC (PSHI2_05210): (GenBank) N-acetylmuramoyl-L-alanine amidase [K01448; EC 3.5.1.28]
PSHI2_03790: MexH family multidrug efflux RND transporter periplasmic adaptor subunit [K03585]
dsbA (PSHI2_22720): (GenBank) thiol:disulfide interchange protein [K03673; EC 1.8.4.15]
ppiA (PSHI2_10380): (GenBank) peptidyl-prolyl cis-trans isomerase [K03767; EC 5.2.1.8]
PSHI2_14400: hypothetical protein [K04771; EC 3.4.21.107]
PSHI2_08470: UDP-4-amino-4-deoxy-L-arabinose-oxoglutarate aminotransferase [K10012; EC 2.4.2.53]
PSHI2_03050: outer membrane protein [K12340]
PSHI2_08440: polysaccharide deacetylase [K13014; EC 3.5.1.-]
PSHI2_03800: acriflavine resistance protein B [K18138]

The pathway described above: Cationic antimicrobial peptide (CAMP) resistance - Polynucleobacter sp. SHI2
KEGG pathway poly01503
Class: Human Diseases > Drug resistance: antimicrobial
